Pathway: Pentose phosphate pathway - Tepidanaerobacter acetatoxydans Re1
KEGG pathway tae00030
Organism: Tepidanaerobacter acetatoxydans Re1 (Prokaryotes > Bacteria > Clostridia > Tepidanaerobacter)
The steps and any description are KEGG's general ones. This genome's genes are matched to them by orthology.
Class: Metabolism > Carbohydrate metabolism

The pentose phosphate pathway is a process of glucose turnover that produces NADPH as reducing equivalents and pentoses as essential parts of nucleotides. There are two different phases in the pathway. One is irreversible oxidative phase in which glucose-6P is converted to ribulose-5P by oxidative decarboxylation, and NADPH is generated. The other is reversible non-oxidative phase in which phosphorylated sugars are interconverted to generate xylulose-5P, ribulose-5P, and ribose-5P. Phosphoribosyl pyrophosphate (PRPP) formed from ribose-5P is an activated compound used in the biosynthesis of histidine and purine/pyrimidine nucleotides. This pathway map also shows the Entner-Doudoroff pathway where 6-P-gluconate is dehydrated and then cleaved into pyruvate and glyceraldehyde-3P.

[Pentose phosphate pathway, non-oxidative phase, fructose-6P => ribose-5P (module M00007, complete in this genome)]
(1) D-Fructose 6-phosphate + D-Glyceraldehyde 3-phosphate <=> D-Erythrose 4-phosphate + D-Xylulose 5-phosphate (R01067, EC 2.2.1.1). Catalysed by transketolase: TepiRe1_1797, TepiRe1_1798, TepiRe1_2104, TepiRe1_2105, TepiRe1_2251, TepiRe1_2252.
(2) D-Erythrose 4-phosphate + D-Fructose 6-phosphate <=> Sedoheptulose 7-phosphate + D-Glyceraldehyde 3-phosphate. Sedoheptulose 7-phosphate + D-Glyceraldehyde 3-phosphate <=> D-Erythrose 4-phosphate + D-Fructose 6-phosphate (R08575, EC 2.2.1.2). Catalysed by transaldolase: tal (TepiRe1_1084).
(3) Sedoheptulose 7-phosphate + D-Glyceraldehyde 3-phosphate <=> D-Ribose 5-phosphate + D-Xylulose 5-phosphate (R01641, EC 2.2.1.1). Catalysed by transketolase: TepiRe1_1797, TepiRe1_1798, TepiRe1_2104, TepiRe1_2105, TepiRe1_2251, TepiRe1_2252.
(4) D-Xylulose 5-phosphate <=> D-Ribulose 5-phosphate. D-Ribulose 5-phosphate <=> D-Xylulose 5-phosphate (R01529, EC 5.1.3.1). Catalysed by ribulose-phosphate 3-epimerase: rpe (TepiRe1_1573).
(5) D-Ribulose 5-phosphate <=> D-Ribose 5-phosphate. D-Ribose 5-phosphate <=> D-Ribulose 5-phosphate (R01056, EC 5.3.1.6). Catalysed by ribose 5-phosphate isomerase B: ywlF (TepiRe1_2274), TepiRe1_2386.

[Pentose phosphate pathway (Pentose phosphate cycle) (module M00004, partly present)]
(1) beta-D-Glucose 6-phosphate => D-Glucono-1,5-lactone 6-phosphate. Reaction R02736 or R10907. No gene is listed for this step.
(2) D-Glucono-1,5-lactone 6-phosphate => 6-Phospho-D-gluconate. Reaction R02035. No gene is listed for this step.
(3) 6-Phospho-D-gluconate => D-Ribulose 5-phosphate. 6-Phospho-D-gluconate + NADP+ <=> D-Ribulose 5-phosphate + CO2 + NADPH + H+ (R01528, EC 1.1.1.44). Catalysed by 6-phosphogluconate dehydrogenase: gndA (TepiRe1_1889). Alternatively: 6-Phospho-D-gluconate + NAD+ <=> D-Ribulose 5-phosphate + CO2 + NADH + H+ (R10221, EC 1.1.1.343). Catalysed by 6-phosphogluconate dehydrogenase: gndA.
(4) D-Ribulose 5-phosphate <=> D-Xylulose 5-phosphate. Reaction R01529 (rpe), as in step 4 of module M00007.
(5) From the product of step 3: D-Ribulose 5-phosphate <=> D-Ribose 5-phosphate. Reaction R01056 (ywlF, TepiRe1_2386), as in step 5 of module M00007.
(6) D-Ribose 5-phosphate + D-Xylulose 5-phosphate <=> Sedoheptulose 7-phosphate + D-Glyceraldehyde 3-phosphate. Reaction R01641 (TepiRe1_1797, TepiRe1_1798, TepiRe1_2104, TepiRe1_2105, TepiRe1_2251, TepiRe1_2252), as in step 3 of module M00007.
(7) Sedoheptulose 7-phosphate + D-Glyceraldehyde 3-phosphate <=> D-Erythrose 4-phosphate + D-Fructose 6-phosphate. Reaction R08575 (tal), as in step 2 of module M00007.
(8) D-Erythrose 4-phosphate + D-Xylulose 5-phosphate <=> D-Fructose 6-phosphate + D-Glyceraldehyde 3-phosphate. Reaction R01067 (TepiRe1_1797, TepiRe1_1798, TepiRe1_2104, TepiRe1_2105, TepiRe1_2251, TepiRe1_2252), as in step 1 of module M00007.
(9) D-Fructose 6-phosphate <=> alpha-D-Glucose 6-phosphate. alpha-D-Glucose 6-phosphate <=> D-Fructose 6-phosphate (R13199, EC 5.3.1.9). Catalysed by glucose/mannose-6-phosphate isomerase: TepiRe1_0750, TepiRe1_0806.
(10) alpha-D-Glucose 6-phosphate <=> beta-D-Glucose 6-phosphate (R02739, EC 5.3.1.9). Catalysed by glucose/mannose-6-phosphate isomerase: TepiRe1_0750, TepiRe1_0806.

[Formaldehyde assimilation, ribulose monophosphate pathway (module M00345, partly present)]
(1) D-Ribulose 5-phosphate + Formaldehyde <=> D-arabino-Hex-3-ulose 6-phosphate. Reaction R05338. No gene is listed for this step.
(2) D-arabino-Hex-3-ulose 6-phosphate <=> D-Fructose 6-phosphate. Reaction R05339. No gene is listed for this step.
(3) D-Fructose 6-phosphate => D-Fructose 1,6-bisphosphate. ATP + D-Fructose 6-phosphate <=> ADP + D-Fructose 1,6-bisphosphate (R00756, EC 2.7.1.11). Catalysed by 6-phosphofructokinase 1: pfkA (TepiRe1_0770); ATP-dependent phosphofructokinase / diphosphate-dependent phosphofructokinase: TepiRe1_0526, TepiRe1_2377.
(4) D-Fructose 1,6-bisphosphate <=> D-Glyceraldehyde 3-phosphate. D-Fructose 1,6-bisphosphate <=> Glycerone phosphate + D-Glyceraldehyde 3-phosphate (R01068, EC 4.1.2.13). Catalysed by fructose 1,6-bisphosphate aldolase/phosphatase: TepiRe1_1839; fructose-bisphosphate aldolase, class II: TepiRe1_0298, fba (TepiRe1_1813), TepiRe1_2307, fba (TepiRe1_2740).

[Further reactions]
- 2-Dehydro-3-deoxy-6-phospho-D-gluconate <=> D-Glyceraldehyde 3-phosphate + Pyruvate (R05605, EC 4.1.2.14). Catalysed by 2-dehydro-3-deoxyphosphogluconate aldolase / (4S)-4-hydroxy-2-oxoglutarate aldolase: TepiRe1_1977.
- D-Ribose 5-phosphate <=> 5-Phospho-alpha-D-ribose 1-diphosphate. ATP + D-Ribose 5-phosphate <=> AMP + 5-Phospho-alpha-D-ribose 1-diphosphate (R01049, EC 2.7.6.1). Catalysed by ribose-phosphate pyrophosphokinase: prs (TepiRe1_0094).
- 2-Dehydro-3-deoxy-D-gluconate => 2-Dehydro-3-deoxy-6-phospho-D-gluconate. ATP + 2-Dehydro-3-deoxy-D-gluconate <=> ADP + 2-Dehydro-3-deoxy-6-phospho-D-gluconate (R01541, EC 2.7.1.45). Catalysed by 2-dehydro-3-deoxygluconokinase: TepiRe1_1976.
- D-Fructose 6-phosphate <=> D-Fructose 1,6-bisphosphate. Diphosphate + D-Fructose 6-phosphate <=> Orthophosphate + D-Fructose 1,6-bisphosphate (R00764, EC 2.7.1.90). Catalysed by ATP-dependent phosphofructokinase / diphosphate-dependent phosphofructokinase: TepiRe1_0526, TepiRe1_2377.
- D-Fructose 1,6-bisphosphate => D-Fructose 6-phosphate. D-Fructose 1,6-bisphosphate + H2O <=> D-Fructose 6-phosphate + Orthophosphate (R00762, EC 3.1.3.11). Catalysed by fructose 1,6-bisphosphate aldolase/phosphatase: TepiRe1_1839.
- alpha-D-Glucose 6-phosphate <=> beta-D-Fructose 6-phosphate (R02740, EC 5.3.1.9). Catalysed by glucose/mannose-6-phosphate isomerase: TepiRe1_0750, TepiRe1_0806.
- D-Gluconic acid => 6-Phospho-D-gluconate. ATP + D-Gluconic acid <=> ADP + 6-Phospho-D-gluconate (R01737, EC 2.7.1.12). Catalysed by gluconokinase: TepiRe1_1891.
- D-Ribose <=> D-Ribose 5-phosphate. ATP + D-Ribose <=> ADP + D-Ribose 5-phosphate (R01051, EC 2.7.1.15). Catalysed by ribokinase: TepiRe1_1941.
- alpha-D-Ribose 1-phosphate <=> D-Ribose 5-phosphate (R01057, EC 5.4.2.2, 5.4.2.7). Catalysed by phosphopentomutase: drm (TepiRe1_2146), yhfW (TepiRe1_2183); phosphomannomutase / phosphoglucomutase: algC (TepiRe1_0713).
- 2-Deoxy-D-ribose 1-phosphate <=> 2-Deoxy-D-ribose 5-phosphate (R02749, EC 5.4.2.7). Catalysed by phosphopentomutase: drm, yhfW.
- 2-Deoxy-D-ribose 5-phosphate <=> D-Glyceraldehyde 3-phosphate. 2-Deoxy-D-ribose 5-phosphate <=> D-Glyceraldehyde 3-phosphate + Acetaldehyde (R01066, EC 4.1.2.4). Catalysed by deoxyribose-phosphate aldolase: deoC (TepiRe1_0378), deoC (TepiRe1_2208).
- Deoxyribose <=> 2-Deoxy-D-ribose 5-phosphate. 2-Deoxy-D-ribose 5-phosphate + ADP <=> Deoxyribose + ATP (R02750, EC 2.7.1.15). Catalysed by ribokinase: TepiRe1_1941.
- 2-Amino-2-deoxy-D-gluconate => D-Glucosaminate-6-phosphate. 2-Amino-2-deoxy-D-gluconate + Protein N(pi)-phospho-L-histidine <=> D-Glucosaminate-6-phosphate + Protein histidine (R10407, EC 2.7.1.203). Catalysed by D-glucosaminate PTS system EIIA component: TepiRe1_1830; D-glucosaminate PTS system EIIB component: TepiRe1_1826, TepiRe1_1831, TepiRe1_2736; D-glucosaminate PTS system EIIC component: TepiRe1_2737; D-glucosaminate PTS system EIID component: TepiRe1_1866, TepiRe1_2738.
- D-Glucosaminate-6-phosphate => 2-Dehydro-3-deoxy-6-phospho-D-gluconate. D-Glucosaminate-6-phosphate <=> 2-Dehydro-3-deoxy-6-phospho-D-gluconate + Ammonia (R10408, EC 4.3.1.29). Catalysed by D-glucosaminate-6-phosphate ammonia-lyase: TepiRe1_1824.

[Compounds on the reference map, across all species]
Pyruvate; D-Glucose; D-Fructose 6-phosphate; D-Ribose 5-phosphate; D-Glyceraldehyde 3-phosphate; 5-Phospho-alpha-D-ribose 1-diphosphate; D-Ribose; 3-Phospho-D-glycerate; D-Glucono-1,5-lactone; D-Ribulose 5-phosphate; 2-Dehydro-3-deoxy-D-gluconate; beta-D-Glucose; D-Xylulose 5-phosphate; D-Gluconic acid; D-Glycerate; D-Erythrose 4-phosphate; 6-Phospho-D-gluconate; D-Fructose 1,6-bisphosphate; D-Glyceraldehyde; alpha-D-Ribose 1-phosphate; 2-Phospho-D-glycerate; alpha-D-Glucose 6-phosphate; 2-Deoxy-D-ribose 1-phosphate; 2-Deoxy-D-ribose 5-phosphate; D-Ribose 1,5-bisphosphate; beta-D-Glucose 6-phosphate; D-Ribulose 1,5-bisphosphate; 6-Phospho-2-dehydro-D-gluconate; D-Glucono-1,5-lactone 6-phosphate; Deoxyribose; Sedoheptulose; 2-Amino-2-deoxy-D-gluconate; 2-Dehydro-3-deoxy-6-phospho-D-gluconate; Sedoheptulose 7-phosphate; D-arabino-Hex-3-ulose 6-phosphate; 2-Keto-D-gluconic acid; D-Glucosaminate-6-phosphate

[Modules complete in this genome]
- PRPP biosynthesis, ribose-5P => PRPP (M00005)
- Pentose phosphate pathway, non-oxidative phase, fructose-6P => ribose-5P (M00007)

[Related pathways]
- Glycolysis / Gluconeogenesis; Pentose and glucuronate interconversions; Galactose metabolism; Purine metabolism; Pyrimidine metabolism; Histidine metabolism; Glyoxylate and dicarboxylate metabolism; Vitamin B6 metabolism
